NTRK1: predicted functional interactions
Reactome functional interaction network. Organism: Homo sapiens.

- NTRK1 has a predicted functional interaction (classifier score) with CBL (0.89), ELAVL3 (0.89), ERBB2 (0.89), GAB1 (0.89), GAB2 (0.89), HYOU1 (0.88), IGF1R (0.90), INSR (0.89), MAPK7 (0.89), NTRK3 (0.92), PDGFRA (0.94), PDGFRB (0.90), PHOX2A (0.89), PTK2 (0.89), PTPN11 (0.89), PTPRC (0.89), PTPRF (0.89), RAB3GAP1 (0.88), RET (0.93), RTN4 (0.89), SORT1 (0.91), ULK1 (0.91).